Pathway: bile acid signaling pathway
Species: Chinchilla lanigera
Database: Rat Genome Database Pathway Ontology annotations
Description: Bile acid binds to and activates several nuclear receptors such as the farnesoid X and liver X receptors as well as a cell surface G-protein- coupled receptor.
Identifier: PW:0001093
Parent terms: is a transcription factor mediated signaling pathway; is a lipid signaling pathway; is a transcription pathway via transcription factor mediated signaling
Evidence codes: ISO sequence orthology

Genes annotated directly (3):
- LOC102004889 (sterol 26-hydroxylase, mitochondrial): ISO PMID:28774887
- LOC102008593 (cholesterol 7-alpha-monooxygenase): ISO PMID:28774887
- Nr1h4 (nuclear receptor subfamily 1 group H member 4): ISO PMID:28774887
